Organism: Kribbella solani. Proteins placed by automatic annotation (unreviewed entries).

Sub-pathway: D-glyceraldehyde 3-phosphate and beta-D-fructose 6-phosphate from D-ribose 5-phosphate and D-xylulose 5-phosphate (non-oxidative stage)
Step 2 of 3: transaldolase (EC 2.2.1.2). Genes: tal (HDA44_001970, A0A841DLQ6)
  D-sedoheptulose 7-phosphate + D-glyceraldehyde 3-phosphate = D-erythrose 4-phosphate + beta-D-fructose 6-phosphate [RHEA:17053]

Sub-pathway: D-ribulose 5-phosphate from D-glucose 6-phosphate (oxidative stage)
Step 1 of 3: glucose-6-phosphate dehydrogenase (NADP(+)) (EC 1.1.1.49); glucose-6-phosphate dehydrogenase [NAD(P)(+)] (EC 1.1.1.363). Genes: zwf (HDA44_000082, A0A841DFR5), zwf (HDA44_001972, A0A841DL62)
  D-glucose 6-phosphate + NADP(+) = 6-phospho-D-glucono-1,5-lactone + NADPH + H(+) [RHEA:15841]
Step 2 of 3: 6-phosphogluconolactonase (EC 3.1.1.31). Genes: pgl (HDA44_001974, A0A841DJ71)
  6-phospho-D-glucono-1,5-lactone + H2O = 6-phospho-D-gluconate + H(+) [RHEA:12556]
Step 3 of 3: phosphogluconate dehydrogenase (NADP(+)-dependent, decarboxylating) (EC 1.1.1.44). Genes: HDA44_003527 (A0A841DTV0)
  6-phospho-D-gluconate + NADP(+) = D-ribulose 5-phosphate + CO2 + NADPH [RHEA:10116]

Pathway: pentose phosphate pathway (carbohydrate degradation) in Kribbella solani.
